Glycosaminoglycan degradation - Talpa occidentalis (Iberian mole)
KEGG pathway tod00531
Organism: Talpa occidentalis (Iberian mole) (Eukaryotes > Animals > Mammals > Eulipotyphla)
Derived from the reference map by orthology, which does not show that the pathway is active here.
Class: Metabolism > Glycan biosynthesis and metabolism

Heparan sulfate degradation (module M00078, complete in this genome):
Step 1: Heparan sulfate <=> (GlcA)2 (GlcN)1 (GlcNAc)1 (LIdoA)1 (S)4. Heparan sulfate + H2O <=> Heparan sulfate + G13034 (R07811, EC 3.2.1.166, 3.2.1.-). Catalysed by heparanase: HPSE (119260898); heparanase 2: HPSE2 (119234200).
Step 2: (GlcA)2 (GlcN)1 (GlcNAc)1 (LIdoA)1 (S)4 => (GlcA)2 (GlcN)1 (GlcNAc)1 (LIdoA)1 (S)3. G13034 + H2O <=> G13035 + Sulfate (R07812, EC 3.1.6.13). Catalysed by iduronate 2-sulfatase: IDS (119245842).
Step 3: (GlcA)2 (GlcN)1 (GlcNAc)1 (LIdoA)1 (S)3 => (GlcA)2 (GlcN)1 (GlcNAc)1 (S)3. G13035 + H2O <=> G13036 + L-Iduronic acid (R07813, EC 3.2.1.76). Catalysed by L-iduronidase: IDUA (119260742).
Step 4: (GlcA)2 (GlcN)1 (GlcNAc)1 (S)3 => (GlcA)2 (GlcN)1 (GlcNAc)1 (S)2. G13036 + H2O <=> G13037 + Sulfate (R07814, EC 3.10.1.1). Catalysed by N-sulfoglucosamine sulfohydrolase: SGSH (119232100).
Step 5: (GlcA)2 (GlcN)1 (GlcNAc)1 (S)2 => (GlcA)2 (GlcNAc)2 (S)2. Acetyl-CoA + G13037 <=> CoA + G13038 (R07815, EC 2.3.1.78). Catalysed by heparan-alpha-glucosaminide N-acetyltransferase: HGSNAT (119258231).
Step 6: (GlcA)2 (GlcNAc)2 (S)2 => (GlcA)2 (GlcNAc)1 (S)2. G13038 + H2O <=> G13039 + N-Acetyl-D-glucosamine (R07816, EC 3.2.1.50). Catalysed by alpha-N-acetylglucosaminidase: NAGLU (119231899).
Step 7: (GlcA)2 (GlcNAc)1 (S)2 => (GlcA)2 (GlcNAc)1 (S)1. Reaction R07817. No gene is listed for this step.
Step 8: (GlcA)2 (GlcNAc)1 (S)1 => (GlcA)1 (GlcNAc)1 (S)1. G13040 + H2O <=> G09660 + D-Glucuronate (R07818, EC 3.2.1.31). Catalysed by beta-glucuronidase: 119241461, 119241462, 119241475.
Step 9: (GlcA)1 (GlcNAc)1 (S)1 => (GlcA)1 (GlcNAc)1. G09660 + H2O <=> G02632 + Sulfate (R07819, EC 3.1.6.14). Catalysed by N-acetylglucosamine-6-sulfatase: GNS (119247114).

Keratan sulfate degradation (module M00079, complete in this genome):
Step 1: Keratan sulfate => (Gal)2 (GlcNAc)2 (S)3. Reaction R07805. No gene is listed for this step.
Step 2: (Gal)2 (GlcNAc)2 (S)3 => (Gal)2 (GlcNAc)2 (S)2. G01945 + H2O <=> G01977 + Sulfate (R07806, EC 3.1.6.4). Catalysed by N-acetylgalactosamine-6-sulfatase: GALNS (119248859).
Step 3: (Gal)2 (GlcNAc)2 (S)2 => (Gal)1 (GlcNAc)2 (S)2. G01977 + H2O <=> G13073 + D-Galactose (R07807, EC 3.2.1.23). Catalysed by beta-galactosidase: GLB1 (119257680).
Step 4: (Gal)1 (GlcNAc)2 (S)2 => (Gal)1 (GlcNAc)2 (S)1. G13073 + H2O <=> G13074 + Sulfate (R07808, EC 3.1.6.14). Catalysed by N-acetylglucosamine-6-sulfatase: GNS.
Step 5: (Gal)1 (GlcNAc)2 (S)1 => (Gal)1 (GlcNAc)1 (S)1. G13074 + H2O <=> G01391 + N-Acetyl-D-glucosamine (R07809, EC 3.2.1.52). Catalysed by hexosaminidase: HEXA (119238815), HEXB (119260691).
  Alternative to steps 4-5: (Gal)1 (GlcNAc)2 (S)2 => (Gal)1 (GlcNAc)1 (S)1. G13073 + H2O <=> G01391 + N-Acetyl-D-glucosamine 6-sulfate (R07810, EC 3.2.1.52). Catalysed by hexosaminidase: HEXA, HEXB.

Dermatan sulfate degradation (module M00076, complete in this genome):
Step 1: Dermatan sulfate => (GalNAc)2 (GlcA)1 (LIdoA)1 (S)3. Reaction R07820. No gene is listed for this step.
Step 2: (GalNAc)2 (GlcA)1 (LIdoA)1 (S)3 => (GalNAc)2 (GlcA)1 (LIdoA)1 (S)2. G13041 + H2O <=> G13042 + Sulfate (R07821, EC 3.1.6.13). Catalysed by iduronate 2-sulfatase: IDS.
Step 3: (GalNAc)2 (GlcA)1 (LIdoA)1 (S)2 => (GalNAc)2 (GlcA)1 (S)2. G13042 + H2O <=> G12336 + L-Iduronic acid (R07822, EC 3.2.1.76). Catalysed by L-iduronidase: IDUA.
Step 4: (GalNAc)2 (GlcA)1 (S)2 => (GalNAc)2 (GlcA)1 (S)1. G12336 + H2O <=> G13043 + Sulfate (R07823, EC 3.1.6.12). Catalysed by arylsulfatase B: ARSB (119261443).
Step 5: (GalNAc)2 (GlcA)1 (S)1 => DWA-2. G13043 + H2O <=> DWA-2 + N-Acetylgalactosamine (R07824, EC 3.2.1.35). Catalysed by hyaluronoglucosaminidase: 119246236, 119246248, 119246254, 119246260, 119246272, 119250465, 119250494, 119250503, HYAL3 (119260527), HYAL1 (119260557), HYAL2 (119260572), 129144622.

Further reactions:
  (GalNAc)2 (GlcA)1 (S)2 => DWA-2. G12336 + H2O <=> DWA-2 + N-Acetylgalactosamine 4-sulfate (R07825, EC 3.2.1.35). Catalysed by hyaluronoglucosaminidase: 119246236, 119246248, 119246254, 119246260, 119246272, 119250465, 119250494, 119250503, HYAL3, HYAL1, HYAL2, 129144622.
  Hyaluronic acid => (GlcA)2 (GlcNAc)2. Hyaluronic acid + H2O <=> Hyaluronic acid + G00526 (R10905, EC 3.2.1.35). Catalysed by hyaluronoglucosaminidase: 119246236, 119246248, 119246254, 119246260, 119246272, 119250465, 119250494, 119250503, HYAL3, HYAL1, HYAL2, 129144622.
  (GlcA)2 (GlcNAc)2 => (GlcA)1 (GlcNAc)2. G00526 + H2O <=> G00711 + D-Glucuronate (R10830, EC 3.2.1.31). Catalysed by beta-glucuronidase: 119241461, 119241462, 119241475.

Modules complete in this genome:
  Dermatan sulfate degradation (M00076)
  Chondroitin sulfate degradation (M00077)
  Heparan sulfate degradation (M00078)
  Keratan sulfate degradation (M00079)
